Organism: Rattus norvegicus (translated from human by orthology)
Evidence: text mining, prediction, high-throughput screens or automatic expansion of pathway diagrams; not curated as such by hand

Text-mined or predicted regulation:
- Transcription factors without a cited paper, each regulates transcription of [this gene product]: A0A8I5ZMQ8, Foxa1, Mitf [PAZAR, DoRothEA confidence D]; Gata3 [JASPAR, PAZAR, DoRothEA confidence C]

Target: A6K2K5
Identifier: A6K2K5